# Ribosome - Nicotiana sylvestris (wood tobacco)
KEGG pathway nsy03010
Organism: Nicotiana sylvestris (wood tobacco) (Eukaryotes > Plants > Eudicots > Nightshade family)
The steps and any description are KEGG's general ones. This genome's genes are matched to them by orthology.
Class: Genetic Information Processing > Translation

Genes:
138874282: 18S ribosomal RNA [K01979]
138874288: 28S ribosomal RNA [K01982]
138874289: 28S ribosomal RNA [K01982]
138874290: 28S ribosomal RNA [K01982]
138874291: 28S ribosomal RNA [K01982]
138874292: 28S ribosomal RNA [K01982]
138874293: 28S ribosomal RNA [K01982]
138874295: 28S ribosomal RNA [K01982]
138874296: 28S ribosomal RNA [K01982]
138874297: 28S ribosomal RNA [K01982]
138878827: 28S ribosomal RNA [K01982]
138882509: 28S ribosomal RNA [K01982]
138882510: 28S ribosomal RNA [K01982]
138882511: 28S ribosomal RNA [K01982]
138882512: 28S ribosomal RNA [K01982]
138884483: 28S ribosomal RNA [K01982]
138884684: 28S ribosomal RNA [K01982]
138884686: 28S ribosomal RNA [K01982]
138884687: 28S ribosomal RNA [K01982]
138884688: 28S ribosomal RNA [K01982]
138884689: 28S ribosomal RNA [K01982]
138884690: 28S ribosomal RNA [K01982]
138884691: 28S ribosomal RNA [K01982]
138886666: 28S ribosomal RNA [K01982]
138869793: 5S ribosomal RNA [K01981]
138884409: 5S ribosomal RNA [K01981]
138884484: 5S ribosomal RNA [K01981]
138884494: 5S ribosomal RNA [K01981]
138884504: 5S ribosomal RNA [K01981]
138884696: 5S ribosomal RNA [K01981]
138884697: 5S ribosomal RNA [K01981]
138884698: 5S ribosomal RNA [K01981]
138884699: 5S ribosomal RNA [K01981]
138884700: 5S ribosomal RNA [K01981]
138884701: 5S ribosomal RNA [K01981]
138884702: 5S ribosomal RNA [K01981]
138884703: 5S ribosomal RNA [K01981]
138884704: 5S ribosomal RNA [K01981]
138884705: 5S ribosomal RNA [K01981]
138884706: 5S ribosomal RNA [K01981]
138884707: 5S ribosomal RNA [K01981]
138884708: 5S ribosomal RNA [K01981]
138884709: 5S ribosomal RNA [K01981]
138884710: 5S ribosomal RNA [K01981]
138884711: 5S ribosomal RNA [K01981]
138884712: 5S ribosomal RNA [K01981]
138884713: 5S ribosomal RNA [K01981]
138884714: 5S ribosomal RNA [K01981]
138884715: 5S ribosomal RNA [K01981]
138884716: 5S ribosomal RNA [K01981]
138884717: 5S ribosomal RNA [K01981]
138884718: 5S ribosomal RNA [K01981]
138884719: 5S ribosomal RNA [K01981]
138884720: 5S ribosomal RNA [K01981]
138884721: 5S ribosomal RNA [K01981]
138884722: 5S ribosomal RNA [K01981]
138884723: 5S ribosomal RNA [K01981]
138884724: 5S ribosomal RNA [K01981]
138884725: 5S ribosomal RNA [K01981]
138884726: 5S ribosomal RNA [K01981]
138884727: 5S ribosomal RNA [K01981]
138884728: 5S ribosomal RNA [K01981]
138884729: 5S ribosomal RNA [K01981]
138884730: 5S ribosomal RNA [K01981]
138884731: 5S ribosomal RNA [K01981]
138884732: 5S ribosomal RNA [K01981]
138884733: 5S ribosomal RNA [K01981]
138884734: 5S ribosomal RNA [K01981]
138884735: 5S ribosomal RNA [K01981]
138884736: 5S ribosomal RNA [K01981]
138884737: 5S ribosomal RNA [K01981]
138884738: 5S ribosomal RNA [K01981]
138884739: 5S ribosomal RNA [K01981]
138884740: 5S ribosomal RNA [K01981]
138884741: 5S ribosomal RNA [K01981]
138884742: 5S ribosomal RNA [K01981]
138884743: 5S ribosomal RNA [K01981]
138884744: 5S ribosomal RNA [K01981]
138884745: 5S ribosomal RNA [K01981]
138884746: 5S ribosomal RNA [K01981]
138884747: 5S ribosomal RNA [K01981]
138884748: 5S ribosomal RNA [K01981]
138884749: 5S ribosomal RNA [K01981]
138884750: 5S ribosomal RNA [K01981]
138884751: 5S ribosomal RNA [K01981]
138884752: 5S ribosomal RNA [K01981]
138884753: 5S ribosomal RNA [K01981]
138884754: 5S ribosomal RNA [K01981]
138884755: 5S ribosomal RNA [K01981]
138884756: 5S ribosomal RNA [K01981]
138884757: 5S ribosomal RNA [K01981]
138884758: 5S ribosomal RNA [K01981]
138884759: 5S ribosomal RNA [K01981]
138884760: 5S ribosomal RNA [K01981]
138884761: 5S ribosomal RNA [K01981]
138884762: 5S ribosomal RNA [K01981]
138884763: 5S ribosomal RNA [K01981]
138884764: 5S ribosomal RNA [K01981]
138884765: 5S ribosomal RNA [K01981]
138884766: 5S ribosomal RNA [K01981]
138884768: 5S ribosomal RNA [K01981]
138884769: 5S ribosomal RNA [K01981]
138884770: 5S ribosomal RNA [K01981]
138884771: 5S ribosomal RNA [K01981]
138884772: 5S ribosomal RNA [K01981]
138884773: 5S ribosomal RNA [K01981]
138884774: 5S ribosomal RNA [K01981]
138884775: 5S ribosomal RNA [K01981]
138884776: 5S ribosomal RNA [K01981]
138884777: 5S ribosomal RNA [K01981]
138884778: 5S ribosomal RNA [K01981]
138884779: 5S ribosomal RNA [K01981]
138884780: 5S ribosomal RNA [K01981]
138884781: 5S ribosomal RNA [K01981]
138884782: 5S ribosomal RNA [K01981]
138884784: 5S ribosomal RNA [K01981]
138884785: 5S ribosomal RNA [K01981]
138884786: 5S ribosomal RNA [K01981]
138884787: 5S ribosomal RNA [K01981]
138884788: 5S ribosomal RNA [K01981]
138884789: 5S ribosomal RNA [K01981]
138884790: 5S ribosomal RNA [K01981]
138884791: 5S ribosomal RNA [K01981]
138884792: 5S ribosomal RNA [K01981]
138884793: 5S ribosomal RNA [K01981]
138884794: 5S ribosomal RNA [K01981]
138884795: 5S ribosomal RNA [K01981]
138884796: 5S ribosomal RNA [K01981]
138884797: 5S ribosomal RNA [K01981]
138884798: 5S ribosomal RNA [K01981]
138884799: 5S ribosomal RNA [K01981]
138884800: 5S ribosomal RNA [K01981]
138884801: 5S ribosomal RNA [K01981]
138884802: 5S ribosomal RNA [K01981]
138884803: 5S ribosomal RNA [K01981]
138884804: 5S ribosomal RNA [K01981]
138884805: 5S ribosomal RNA [K01981]
138884806: 5S ribosomal RNA [K01981]
138884807: 5S ribosomal RNA [K01981]
138884808: 5S ribosomal RNA [K01981]
138884809: 5S ribosomal RNA [K01981]
138884810: 5S ribosomal RNA [K01981]
138884811: 5S ribosomal RNA [K01981]
138884812: 5S ribosomal RNA [K01981]
138884813: 5S ribosomal RNA [K01981]
138884814: 5S ribosomal RNA [K01981]
138884815: 5S ribosomal RNA [K01981]
138884816: 5S ribosomal RNA [K01981]
138884817: 5S ribosomal RNA [K01981]
138884818: 5S ribosomal RNA [K01981]
138884819: 5S ribosomal RNA [K01981]
138884820: 5S ribosomal RNA [K01981]
138884821: 5S ribosomal RNA [K01981]
138884822: 5S ribosomal RNA [K01981]
138884823: 5S ribosomal RNA [K01981]
138884824: 5S ribosomal RNA [K01981]
138884825: 5S ribosomal RNA [K01981]
138884826: 5S ribosomal RNA [K01981]
138884827: 5S ribosomal RNA [K01981]
138884828: 5S ribosomal RNA [K01981]
138884829: 5S ribosomal RNA [K01981]
138884830: 5S ribosomal RNA [K01981]
138884831: 5S ribosomal RNA [K01981]
138884832: 5S ribosomal RNA [K01981]
138884833: 5S ribosomal RNA [K01981]
138884834: 5S ribosomal RNA [K01981]
138884835: 5S ribosomal RNA [K01981]
138884836: 5S ribosomal RNA [K01981]
138884837: 5S ribosomal RNA [K01981]
138884838: 5S ribosomal RNA [K01981]
138884839: 5S ribosomal RNA [K01981]
138884840: 5S ribosomal RNA [K01981]
138884841: 5S ribosomal RNA [K01981]
138884842: 5S ribosomal RNA [K01981]
138884843: 5S ribosomal RNA [K01981]
138884844: 5S ribosomal RNA [K01981]
138884845: 5S ribosomal RNA [K01981]
138890624: 5S ribosomal RNA [K01981]
138890625: 5S ribosomal RNA [K01981]
138890626: 5S ribosomal RNA [K01981]
138890627: 5S ribosomal RNA [K01981]
138890628: 5S ribosomal RNA [K01981]
138890629: 5S ribosomal RNA [K01981]
138890630: 5S ribosomal RNA [K01981]
138890631: 5S ribosomal RNA [K01981]
138890632: 5S ribosomal RNA [K01981]
138890633: 5S ribosomal RNA [K01981]
138890634: 5S ribosomal RNA [K01981]
138890635: 5S ribosomal RNA [K01981]
138890636: 5S ribosomal RNA [K01981]
138890637: 5S ribosomal RNA [K01981]
138890638: 5S ribosomal RNA [K01981]
138890639: 5S ribosomal RNA [K01981]
138890640: 5S ribosomal RNA [K01981]
138890641: 5S ribosomal RNA [K01981]
138890642: 5S ribosomal RNA [K01981]
138890643: 5S ribosomal RNA [K01981]
138890644: 5S ribosomal RNA [K01981]
138890645: 5S ribosomal RNA [K01981]
138890646: 5S ribosomal RNA [K01981]
138890647: 5S ribosomal RNA [K01981]
138890648: 5S ribosomal RNA [K01981]
138890649: 5S ribosomal RNA [K01981]
138890650: 5S ribosomal RNA [K01981]
138890651: 5S ribosomal RNA [K01981]
138890652: 5S ribosomal RNA [K01981]
138890653: 5S ribosomal RNA [K01981]
138890654: 5S ribosomal RNA [K01981]
138890655: 5S ribosomal RNA [K01981]
138890656: 5S ribosomal RNA [K01981]
138890657: 5S ribosomal RNA [K01981]
138890658: 5S ribosomal RNA [K01981]
138890659: 5S ribosomal RNA [K01981]
138890660: 5S ribosomal RNA [K01981]
138890661: 5S ribosomal RNA [K01981]
138890662: 5S ribosomal RNA [K01981]
138890663: 5S ribosomal RNA [K01981]
138890664: 5S ribosomal RNA [K01981]
138890665: 5S ribosomal RNA [K01981]
138890666: 5S ribosomal RNA [K01981]
138890667: 5S ribosomal RNA [K01981]
138890668: 5S ribosomal RNA [K01981]
138890669: 5S ribosomal RNA [K01981]
138890670: 5S ribosomal RNA [K01981]
138890671: 5S ribosomal RNA [K01981]
138890672: 5S ribosomal RNA [K01981]
138890673: 5S ribosomal RNA [K01981]
138890674: 5S ribosomal RNA [K01981]
138890675: 5S ribosomal RNA [K01981]
138890676: 5S ribosomal RNA [K01981]
138890677: 5S ribosomal RNA [K01981]
138890678: 5S ribosomal RNA [K01981]
138890679: 5S ribosomal RNA [K01981]
138890680: 5S ribosomal RNA [K01981]
138890681: 5S ribosomal RNA [K01981]
138890682: 5S ribosomal RNA [K01981]
138890683: 5S ribosomal RNA [K01981]
138890684: 5S ribosomal RNA [K01981]
138890685: 5S ribosomal RNA [K01981]
138890686: 5S ribosomal RNA [K01981]
138890687: 5S ribosomal RNA [K01981]
138890688: 5S ribosomal RNA [K01981]
138890689: 5S ribosomal RNA [K01981]
138890690: 5S ribosomal RNA [K01981]
138890691: 5S ribosomal RNA [K01981]
138890692: 5S ribosomal RNA [K01981]
138890693: 5S ribosomal RNA [K01981]
138890694: 5S ribosomal RNA [K01981]
138890695: 5S ribosomal RNA [K01981]
138890696: 5S ribosomal RNA [K01981]
138890697: 5S ribosomal RNA [K01981]
138890698: 5S ribosomal RNA [K01981]
138890699: 5S ribosomal RNA [K01981]
138890700: 5S ribosomal RNA [K01981]
138890701: 5S ribosomal RNA [K01981]
138890702: 5S ribosomal RNA [K01981]
138890703: 5S ribosomal RNA [K01981]
138890704: 5S ribosomal RNA [K01981]
138890705: 5S ribosomal RNA [K01981]
138890706: 5S ribosomal RNA [K01981]
138890707: 5S ribosomal RNA [K01981]
138890708: 5S ribosomal RNA [K01981]
138890709: 5S ribosomal RNA [K01981]
138890710: 5S ribosomal RNA [K01981]
138890711: 5S ribosomal RNA [K01981]
138890712: 5S ribosomal RNA [K01981]
138890713: 5S ribosomal RNA [K01981]
138890714: 5S ribosomal RNA [K01981]
138890716: 5S ribosomal RNA [K01981]
138890717: 5S ribosomal RNA [K01981]
138890718: 5S ribosomal RNA [K01981]
138890719: 5S ribosomal RNA [K01981]
138890720: 5S ribosomal RNA [K01981]
138890721: 5S ribosomal RNA [K01981]
138890722: 5S ribosomal RNA [K01981]
138890723: 5S ribosomal RNA [K01981]
138890724: 5S ribosomal RNA [K01981]
138890725: 5S ribosomal RNA [K01981]
138890726: 5S ribosomal RNA [K01981]
138890727: 5S ribosomal RNA [K01981]
138890728: 5S ribosomal RNA [K01981]
138890729: 5S ribosomal RNA [K01981]
138890730: 5S ribosomal RNA [K01981]
138890731: 5S ribosomal RNA [K01981]
138890732: 5S ribosomal RNA [K01981]
138890733: 5S ribosomal RNA [K01981]
138890734: 5S ribosomal RNA [K01981]
138890735: 5S ribosomal RNA [K01981]
138890736: 5S ribosomal RNA [K01981]
138890737: 5S ribosomal RNA [K01981]
138890738: 5S ribosomal RNA [K01981]
138890739: 5S ribosomal RNA [K01981]
138890740: 5S ribosomal RNA [K01981]
138890741: 5S ribosomal RNA [K01981]
138890742: 5S ribosomal RNA [K01981]
138890743: 5S ribosomal RNA [K01981]
138890744: 5S ribosomal RNA [K01981]
138890745: 5S ribosomal RNA [K01981]
138890746: 5S ribosomal RNA [K01981]
138890747: 5S ribosomal RNA [K01981]
138890748: 5S ribosomal RNA [K01981]
138890749: 5S ribosomal RNA [K01981]
138890750: 5S ribosomal RNA [K01981]
138890751: 5S ribosomal RNA [K01981]
138890752: 5S ribosomal RNA [K01981]
138890753: 5S ribosomal RNA [K01981]
138890754: 5S ribosomal RNA [K01981]
138890755: 5S ribosomal RNA [K01981]
138890756: 5S ribosomal RNA [K01981]
138890757: 5S ribosomal RNA [K01981]
138890758: 5S ribosomal RNA [K01981]
138890759: 5S ribosomal RNA [K01981]
138890760: 5S ribosomal RNA [K01981]
138890761: 5S ribosomal RNA [K01981]
138890762: 5S ribosomal RNA [K01981]
138890763: 5S ribosomal RNA [K01981]
138890764: 5S ribosomal RNA [K01981]
138890765: 5S ribosomal RNA [K01981]
138890766: 5S ribosomal RNA [K01981]
138890767: 5S ribosomal RNA [K01981]
138890768: 5S ribosomal RNA [K01981]
138890769: 5S ribosomal RNA [K01981]
138890770: 5S ribosomal RNA [K01981]
138890771: 5S ribosomal RNA [K01981]
138890772: 5S ribosomal RNA [K01981]
138890773: 5S ribosomal RNA [K01981]
138890774: 5S ribosomal RNA [K01981]
138890775: 5S ribosomal RNA [K01981]
138890776: 5S ribosomal RNA [K01981]
138890777: 5S ribosomal RNA [K01981]
138890778: 5S ribosomal RNA [K01981]
138890779: 5S ribosomal RNA [K01981]
138890780: 5S ribosomal RNA [K01981]
138890781: 5S ribosomal RNA [K01981]
138890782: 5S ribosomal RNA [K01981]
138890783: 5S ribosomal RNA [K01981]
138890784: 5S ribosomal RNA [K01981]
138890785: 5S ribosomal RNA [K01981]
138890786: 5S ribosomal RNA [K01981]
138890787: 5S ribosomal RNA [K01981]
138890788: 5S ribosomal RNA [K01981]
138890789: 5S ribosomal RNA [K01981]
138890790: 5S ribosomal RNA [K01981]
138890791: 5S ribosomal RNA [K01981]
138890792: 5S ribosomal RNA [K01981]
138890793: 5S ribosomal RNA [K01981]
138890794: 5S ribosomal RNA [K01981]
138890795: 5S ribosomal RNA [K01981]
138890796: 5S ribosomal RNA [K01981]
138890797: 5S ribosomal RNA [K01981]
138890798: 5S ribosomal RNA [K01981]
138890799: 5S ribosomal RNA [K01981]
138890800: 5S ribosomal RNA [K01981]
138890801: 5S ribosomal RNA [K01981]
138890802: 5S ribosomal RNA [K01981]
138890803: 5S ribosomal RNA [K01981]
138890804: 5S ribosomal RNA [K01981]
138890805: 5S ribosomal RNA [K01981]
138890806: 5S ribosomal RNA [K01981]
138890807: 5S ribosomal RNA [K01981]
138890808: 5S ribosomal RNA [K01981]
138890809: 5S ribosomal RNA [K01981]
138890810: 5S ribosomal RNA [K01981]
138890811: 5S ribosomal RNA [K01981]
138890812: 5S ribosomal RNA [K01981]
138890813: 5S ribosomal RNA [K01981]
138890814: 5S ribosomal RNA [K01981]
138890815: 5S ribosomal RNA [K01981]
138890816: 5S ribosomal RNA [K01981]
138890817: 5S ribosomal RNA [K01981]
138890818: 5S ribosomal RNA [K01981]
138890819: 5S ribosomal RNA [K01981]
138890820: 5S ribosomal RNA [K01981]
138890821: 5S ribosomal RNA [K01981]
138890822: 5S ribosomal RNA [K01981]
138890823: 5S ribosomal RNA [K01981]
138890824: 5S ribosomal RNA [K01981]
138890825: 5S ribosomal RNA [K01981]
138890826: 5S ribosomal RNA [K01981]
138890827: 5S ribosomal RNA [K01981]
138890828: 5S ribosomal RNA [K01981]
138890829: 5S ribosomal RNA [K01981]
138890830: 5S ribosomal RNA [K01981]
138890831: 5S ribosomal RNA [K01981]
138890833: 5S ribosomal RNA [K01981]
138890834: 5S ribosomal RNA [K01981]
138890835: 5S ribosomal RNA [K01981]
138890837: 5S ribosomal RNA [K01981]
138890838: 5S ribosomal RNA [K01981]
138890839: 5S ribosomal RNA [K01981]
138890842: 5S ribosomal RNA [K01981]
138890848: 5S ribosomal RNA [K01981]
138890854: 5S ribosomal RNA [K01981]
138890865: 5S ribosomal RNA [K01981]
138890876: 5S ribosomal RNA [K01981]
138890882: 5S ribosomal RNA [K01981]
138890889: 5S ribosomal RNA [K01981]
138890899: 5S ribosomal RNA [K01981]
138890910: 5S ribosomal RNA [K01981]
138890921: 5S ribosomal RNA [K01981]
138890932: 5S ribosomal RNA [K01981]
138890944: 5S ribosomal RNA [K01981]
138890950: 5S ribosomal RNA [K01981]
138890956: 5S ribosomal RNA [K01981]
138890967: 5S ribosomal RNA [K01981]
138890978: 5S ribosomal RNA [K01981]
138890989: 5S ribosomal RNA [K01981]
138891000: 5S ribosomal RNA [K01981]
138891001: 5S ribosomal RNA [K01981]
138891002: 5S ribosomal RNA [K01981]
138891003: 5S ribosomal RNA [K01981]
138891004: 5S ribosomal RNA [K01981]
138891005: 5S ribosomal RNA [K01981]
138891006: 5S ribosomal RNA [K01981]
138891007: 5S ribosomal RNA [K01981]
138891008: 5S ribosomal RNA [K01981]
138891009: 5S ribosomal RNA [K01981]
138891010: 5S ribosomal RNA [K01981]
138891011: 5S ribosomal RNA [K01981]
138874211: 5.8S ribosomal RNA [K01986]
138874218: 5.8S ribosomal RNA [K01986]
138874229: 5.8S ribosomal RNA [K01986]
138874298: 5.8S ribosomal RNA [K01986]
138874309: 5.8S ribosomal RNA [K01986]
138874320: 5.8S ribosomal RNA [K01986]
138874331: 5.8S ribosomal RNA [K01986]
138876737: 5.8S ribosomal RNA [K01986]
138878843: 5.8S ribosomal RNA [K01986]
138882403: 5.8S ribosomal RNA [K01986]
138882414: 5.8S ribosomal RNA [K01986]
138882426: 5.8S ribosomal RNA [K01986]
138882437: 5.8S ribosomal RNA [K01986]
138882506: 5.8S ribosomal RNA [K01986]
138882522: 5.8S ribosomal RNA [K01986]
138882533: 5.8S ribosomal RNA [K01986]
138882544: 5.8S ribosomal RNA [K01986]
138884485: 5.8S ribosomal RNA [K01986]
138884674: 5.8S ribosomal RNA [K01986]
138884675: 5.8S ribosomal RNA [K01986]
138884676: 5.8S ribosomal RNA [K01986]
138884685: 5.8S ribosomal RNA [K01986]
138884692: 5.8S ribosomal RNA [K01986]
138884693: 5.8S ribosomal RNA [K01986]
138884694: 5.8S ribosomal RNA [K01986]
138886587: 5.8S ribosomal RNA [K01986]
138886598: 5.8S ribosomal RNA [K01986]
138888891: 5.8S ribosomal RNA [K01986]
138888902: 5.8S ribosomal RNA [K01986]
138890883: 5.8S ribosomal RNA [K01986]
rrn18 (27214843): 18S ribosomal RNA [K26193]
rrn26 (27214837): 26S ribosomal RNA [K26194]
rrn26 (27214889): 26S ribosomal RNA [K26194]
rrn5 (27214844): 5S ribosomal RNA [K28346]
rrn16 (3735201): 16S ribosomal RNA [K26195]
rrn16 (3735202): 16S ribosomal RNA [K26195]
rrn23 (3735203): 23S ribosomal RNA [K26196]
rrn23 (3735204): 23S ribosomal RNA [K26196]
rrn5 (3735207): 5S ribosomal RNA [K28351]
rrn5 (3735208): 5S ribosomal RNA [K28351]
rrn4.5 (3735205): 4.5S ribosomal RNA [K01984]
rrn4.5 (3735206): 4.5S ribosomal RNA [K01984]
104214067: small ribosomal subunit protein uS2-like [K02998]
104222717: small ribosomal subunit protein uS2-like [K02998]
104237409: small ribosomal subunit protein uS2-like [K02998]
104227216: small ribosomal subunit protein uS5x-like [K02981]
104233485: small ribosomal subunit protein uS5x-like [K02981]
104243561: small ribosomal subunit protein uS5x-like [K02981]
104226711: small ribosomal subunit protein uS3y-like [K02985]
104232752: small ribosomal subunit protein uS3z [K02985]
104215757: small ribosomal subunit protein eS1-like [K02984]
104225297: small ribosomal subunit protein eS1-like [K02984]
104228691: small ribosomal subunit protein eS1 [K02984]
104215898: small ribosomal subunit protein eS4-like [K02987]
104217929: small ribosomal subunit protein eS4 [K02987]
104230661: small ribosomal subunit protein eS4-like [K02987]
104232907: small ribosomal subunit protein eS4-like [K02987]
104240848: small ribosomal subunit protein eS4-like [K02987]
104215863: small ribosomal subunit protein uS7-like [K02989]
104227159: small ribosomal subunit protein uS7-like [K02989]
104231321: small ribosomal subunit protein uS7 [K02989]
104211007: small ribosomal subunit protein eS6-like [K02991]
104229156: small ribosomal subunit protein eS6 [K02991]
104230894: small ribosomal subunit protein eS6-like [K02991]
104214813: small ribosomal subunit protein eS7-like [K02993]
104233039: small ribosomal subunit protein eS7-like [K02993]
104242865: small ribosomal subunit protein eS7-like [K02993]
104249610: small ribosomal subunit protein eS7 [K02993]
104217334: small ribosomal subunit protein eS8-like [K02995]
104221003: small ribosomal subunit protein eS8-like [K02995]
104222216: small ribosomal subunit protein eS8 [K02995]
104228161: small ribosomal subunit protein eS8-like [K02995]
104231794: small ribosomal subunit protein eS8 [K02995]
104227691: small ribosomal subunit protein uS4y [K02997]
104228524: small ribosomal subunit protein uS4y-like [K02997]
104230896: small ribosomal subunit protein uS4y-like [K02997]
104244773: small ribosomal subunit protein uS4y-like [K02997]
104218228: small ribosomal subunit protein eS10z-like [K02947]
104228692: small ribosomal subunit protein eS10z-like [K02947]
104216457: small ribosomal subunit protein uS17 [K02949]
104217063: small ribosomal subunit protein uS17-like [K02949]
104236663: small ribosomal subunit protein uS17-like [K02949]
104215307: small ribosomal subunit protein eS12-like [K02951]
104219411: small ribosomal subunit protein eS12-like isoform X1 [K02951]
104222119: small ribosomal subunit protein eS12-like isoform X1 [K02951]
104225835: small ribosomal subunit protein uS15 [K02953]
104230745: small ribosomal subunit protein uS15 [K02953]
104230774: small ribosomal subunit protein uS15 [K02953]
104231364: small ribosomal subunit protein uS15-like [K02953]
104232569: small ribosomal subunit protein uS15 [K02953]
104234655: small ribosomal subunit protein uS11y [K02955]
104249285: small ribosomal subunit protein uS11y [K02955]
104249946: small ribosomal subunit protein uS11y [K02955]
104218724: small ribosomal subunit protein uS19 [K02958]
104221089: small ribosomal subunit protein uS19 [K02958]
104234324: small ribosomal subunit protein uS19-like [K02958]
104215439: small ribosomal subunit protein uS8z/uS8w [K02957]
104238522: small ribosomal subunit protein uS8mz-like [K02957]
104246267: small ribosomal subunit protein uS8z/uS8w [K02957]
104248547: small ribosomal subunit protein uS8z/uS8w [K02957]
104212299: small ribosomal subunit protein uS9 [K02960]
104216201: small ribosomal subunit protein uS9-like [K02960]
104239251: small ribosomal subunit protein uS9-like [K02960]
104249571: small ribosomal subunit protein uS9-like [K02960]
104211492: small ribosomal subunit protein eS17 [K02962]
104219565: small ribosomal subunit protein eS17-like [K02962]
104242153: small ribosomal subunit protein eS17 [K02962]
104230203: small ribosomal subunit protein uS13z/uS13y/uS13x-like [K02964]
104232707: small ribosomal subunit protein uS13z/uS13y/uS13x-like [K02964]
104238784: small ribosomal subunit protein uS13z/uS13y/uS13x [K02964]
104212216: small ribosomal subunit protein eS19x [K02966]
104222698: small ribosomal subunit protein eS19x-like [K02966]
104223449: small ribosomal subunit protein eS19x-like [K02966]
104235055: small ribosomal subunit protein eS19x-like [K02966]
104246034: small ribosomal subunit protein eS19x-like [K02966]
104222031: small ribosomal subunit protein uS10y-like [K02969]
104239080: small ribosomal subunit protein uS10y [K02969]
104233607: small ribosomal subunit protein eS21-like [K02971]
104245220: small ribosomal subunit protein eS21y-like [K02971]
104248552: small ribosomal subunit protein eS21-like [K02971]
104216410: small ribosomal subunit protein uS12 [K02973]
104223004: small ribosomal subunit protein uS12 [K02973]
104230869: small ribosomal subunit protein uS12 [K02973]
104243832: small ribosomal subunit protein uS12-like [K02973]
104244046: small ribosomal subunit protein uS12 [K02973]
104230794: small ribosomal subunit protein eS24z-like [K02974]
104236524: small ribosomal subunit protein eS24z [K02974]
104237075: small ribosomal subunit protein eS24z [K02974]
104212185: small ribosomal subunit protein eS25 [K02975]
104230370: small ribosomal subunit protein eS25 [K02975]
104223203: small ribosomal subunit protein eS26x-like [K02976]
104236697: small ribosomal subunit protein eS26x [K02976]
104243709: small ribosomal subunit protein eS26x-like [K02976]
104223761: small ribosomal subunit protein eS27y-like [K02978]
104249383: small ribosomal subunit protein eS27y [K02978]
104249739: small ribosomal subunit protein eS27w-like [K02978]
104213532: ubiquitin-ribosomal protein eS31 fusion protein [K02977]
104223017: ubiquitin-ribosomal protein eS31 fusion protein-like [K02977]
104223343: ubiquitin-ribosomal protein eS31 fusion protein [K02977]
104225033: ubiquitin-ribosomal protein eS31 fusion protein-like [K02977]
104212316: small ribosomal subunit protein uS14z/uS14y/uS14x [K02980]
104214593: small ribosomal subunit protein uS14z/uS14y/uS14x-like [K02980]
104225899: small ribosomal subunit protein uS14z/uS14y/uS14x [K02980]
104210612: small ribosomal subunit protein eS30z/eS30y/eS30x-like [K02983]
104217573: small ribosomal subunit protein eS30z/eS30y/eS30x-like [K02983]
104237806: small ribosomal subunit protein eS30z/eS30y/eS30x [K02983]
104241057: small ribosomal subunit protein eS30z/eS30y/eS30x [K02983]
104245608: small ribosomal subunit protein eS30z/eS30y/eS30x-like [K02983]
104249852: small ribosomal subunit protein eS30z/eS30y/eS30x-like [K02983]
104225937: small ribosomal subunit protein RACK1-like [K14753]
104227796: small ribosomal subunit protein RACK1 [K14753]
104229219: small ribosomal subunit protein RACK1-like [K14753]
104248747: small ribosomal subunit protein bS1c [K02945]
104248985: protein PIGMENT DEFECTIVE 338, chloroplastic [K02945]
rps2 (3735195): ribosomal protein S2 [K02967]
rps3 (27214853): ribosomal protein S3 [K02982]
rps3 (3735196): ribosomal protein S3 [K02982]
rps4 (27214875): ribosomal protein S4 [K02986]
rps4 (3735197): ribosomal protein S4 [K02986]
104218292: uncharacterized protein [K02988]
104236721: small ribosomal subunit protein uS5c [K02988]
104216145: small ribosomal subunit protein bS6m-like [K02990]
104222747: small ribosomal subunit protein bS6m-like [K02990]
104228284: small ribosomal subunit protein bS6c-like [K02990]
104240711: small ribosomal subunit protein bS6c alpha-like [K02990]
rps7 (3735198): ribosomal protein S7 [K02992]
rps7 (3735199): ribosomal protein S7 [K02992]
rps8 (3735200): ribosomal protein S8 [K02994]
104229313: small ribosomal subunit protein uS9m isoform X1 [K02996]
104243887: small ribosomal subunit protein uS9c [K02996]
104217337: small ribosomal subunit protein uS10c [K02946]
rps10 (27214849): ribosomal protein S10 [K02946]
104210325: small ribosomal subunit protein uS11m-like [K02948]
104229544: small ribosomal subunit protein uS11m-like [K02948]
rps11 (3735093): ribosomal protein S11 [K02948]
rps12 (27214841): ribosomal protein S12 [K02950]
rps12 (3735094): ribosomal protein S12 [K02950]
rps12 (3735160): ribosomal protein S12 [K02950]
104242325: small ribosomal subunit protein uS13c [K02952]
rps13 (27214850): ribosomal protein S13 [K02952]
rps14 (27214834): ribosomal protein S14 [K02954]
rps14 (3735095): ribosomal protein S14 [K02954]
rps15 (3735191): ribosomal protein S15 [K02956]
104237628: small ribosomal subunit protein bS16m/bS16c-like [K02959]
104247977: small ribosomal subunit protein bS16m/bS16c [K02959]
rps16 (3735192): ribosomal protein S16 [K02959]
104227633: small ribosomal subunit protein uS17c [K02961]
104230503: uncharacterized protein [K02961]
rps18 (3735193): ribosomal protein S18 [K02963]
rps19 (27214852): ribosomal protein S19 [K02965]
rps19 (3735194): ribosomal protein S19 [K02965]
104226388: small ribosomal subunit protein bS20c isoform X1 [K02968]
104236907: small ribosomal subunit protein bS20c-like [K02968]
104225558: uncharacterized protein [K17402]
104214314: uncharacterized protein isoform X1 [K17408]
104216143: uncharacterized protein [K17413]
104227650: LOW QUALITY PROTEIN: uncharacterized protein [K17413]
104230995: uncharacterized protein [K17413]
104216203: protein GAMETE CELL DEFECTIVE 1, mitochondrial [K27351]
104244777: small ribosomal subunit protein cS22 [K28431]
104213921: small ribosomal subunit protein cS23z-like [K19032]
104215595: small ribosomal subunit protein cS23-like [K19032]
104229391: small ribosomal subunit protein bTHXc [K19033]
104238581: small ribosomal subunit protein bTHXc-like [K19033]
104211808: large ribosomal subunit protein uL3-like [K02925]
104231064: large ribosomal subunit protein uL3y [K02925]
104234946: large ribosomal subunit protein uL3 [K02925]
104220005: large ribosomal subunit protein uL4 [K02930]
104246146: large ribosomal subunit protein uL4-like [K02930]
104247289: large ribosomal subunit protein uL4z-like [K02930]
104218989: large ribosomal subunit protein uL18 [K02932]
104224653: large ribosomal subunit protein uL18-like [K02932]
104247372: large ribosomal subunit protein uL18-like [K02932]
104222608: large ribosomal subunit protein eL6-like [K02934]
104225075: large ribosomal subunit protein eL6-like [K02934]
104212920: large ribosomal subunit protein uL30y-like [K02937]
104229817: large ribosomal subunit protein uL30w-like [K02937]
104231621: large ribosomal subunit protein uL30w [K02937]
104233106: large ribosomal subunit protein uL30w-like [K02937]
104236498: large ribosomal subunit protein uL30y-like [K02937]
104243409: large ribosomal subunit protein uL30w-like [K02937]
104249647: large ribosomal subunit protein uL30z [K02937]
104222388: large ribosomal subunit protein eL8y-like [K02936]
104223407: large ribosomal subunit protein eL8z [K02936]
104240456: large ribosomal subunit protein eL8y [K02936]
104220747: large ribosomal subunit protein uL2 [K02938]
104236908: large ribosomal subunit protein uL2-like [K02938]
104239867: large ribosomal subunit protein uL2-like [K02938]
104225511: large ribosomal subunit protein uL6z/uL6y-like [K02940]
104232635: large ribosomal subunit protein uL6z/uL6y-like [K02940]
104248939: large ribosomal subunit protein uL6z/uL6y [K02940]
104222835: large ribosomal subunit protein uL16 [K02866]
104234092: large ribosomal subunit protein uL16-like [K02866]
104240362: large ribosomal subunit protein uL16 [K02866]
104240784: large ribosomal subunit protein uL16-like [K02866]
104224949: large ribosomal subunit protein uL1z-like [K02865]
104242487: large ribosomal subunit protein uL1z [K02865]
104250182: large ribosomal subunit protein uL1z-like [K02865]
104217841: large ribosomal subunit protein uL5z-like [K02868]
104238344: large ribosomal subunit protein uL5z [K02868]
104242701: large ribosomal subunit protein uL5z [K02868]
104245602: large ribosomal subunit protein uL5z-like [K02868]
104217092: large ribosomal subunit protein uL11 [K02870]
104222228: large ribosomal subunit protein uL11 [K02870]
104227305: large ribosomal subunit protein uL11 [K02870]
104210327: large ribosomal subunit protein eL13y-like [K02873]
104223789: large ribosomal subunit protein eL13y-like [K02873]
104239373: large ribosomal subunit protein eL13z-like [K02873]
104242070: large ribosomal subunit protein eL13z [K02873]
104217057: large ribosomal subunit protein uL13w [K02872]
104236847: large ribosomal subunit protein uL13z [K02872]
104242622: large ribosomal subunit protein uL13w-like [K02872]
104210692: large ribosomal subunit protein eL14z [K02875]
104246419: large ribosomal subunit protein eL14 [K02875]
104246906: large ribosomal subunit protein eL14y-like [K02875]
104216276: large ribosomal subunit protein eL15-like [K02877]
104219650: large ribosomal subunit protein eL15-like [K02877]
104229169: large ribosomal subunit protein eL15 [K02877]
104242980: large ribosomal subunit protein eL15-like [K02877]
104245568: large ribosomal subunit protein uL22z-like [K02880]
104248542: large ribosomal subunit protein uL22z [K02880]
104248651: large ribosomal subunit protein uL22y-like [K02880]
104223056: large ribosomal subunit protein eL18y-like [K02883]
104225282: large ribosomal subunit protein eL18y [K02883]
104232334: large ribosomal subunit protein eL18y-like [K02883]
104242752: large ribosomal subunit protein eL18y-like [K02883]
104210311: large ribosomal subunit protein eL20-like [K02882]
104210312: large ribosomal subunit protein eL20-like [K02882]
104231236: large ribosomal subunit protein eL20-like [K02882]
104245848: large ribosomal subunit protein eL20 [K02882]
104245851: large ribosomal subunit protein eL20z-like [K02882]
104220917: large ribosomal subunit protein eL19y-like [K02885]
104224431: large ribosomal subunit protein eL19y isoform X1 [K02885]
104232997: large ribosomal subunit protein eL19y [K02885]
104215088: large ribosomal subunit protein eL21z/eL21y-like [K02889]
104218767: large ribosomal subunit protein eL21x/eL21w [K02889]
104235115: large ribosomal subunit protein eL21z/eL21y-like [K02889]
104223429: large ribosomal subunit protein eL22y-like [K02891]
104230560: large ribosomal subunit protein eL22z-like [K02891]
104231654: large ribosomal subunit protein eL22y [K02891]
104247846: large ribosomal subunit protein eL22y-like [K02891]
104249688: large ribosomal subunit protein eL22y [K02891]
104224046: large ribosomal subunit protein uL14x/uL14z/uL14y-like [K02894]
104225196: large ribosomal subunit protein uL14 [K02894]
104230490: large ribosomal subunit protein uL14-like [K02894]
104236595: large ribosomal subunit protein uL14-like [K02894]
104213923: large ribosomal subunit protein uL23-like [K02893]
104227248: large ribosomal subunit protein uL23 [K02893]
104243451: large ribosomal subunit protein uL23-like isoform X1 [K02893]
104244214: large ribosomal subunit protein uL23-like [K02893]
104212617: large ribosomal subunit protein eL24-like [K02896]
104218979: probable ribosome biogenesis protein RLP24 [K02896]
104235770: large ribosomal subunit protein eL24-like [K02896]
104244708: probable ribosome biogenesis protein RLP24 [K02896]
104249092: large ribosomal subunit protein eL24 [K02896]
104221204: large ribosomal subunit protein uL24z-like [K02898]
104247637: large ribosomal subunit protein uL24z-like [K02898]
104248057: large ribosomal subunit protein uL24z [K02898]
104230430: large ribosomal subunit protein eL27 [K02901]
104230482: large ribosomal subunit protein eL27-like [K02901]
104235576: large ribosomal subunit protein eL27x-like [K02901]
104211183: large ribosomal subunit protein uL15x-like [K02900]
104222614: large ribosomal subunit protein uL15x [K02900]
104231253: large ribosomal subunit protein eL28z-like [K02903]
104242253: large ribosomal subunit protein eL28z-like [K02903]
138888774: large ribosomal subunit protein eL28z-like [K02903]
104237196: large ribosomal subunit protein eL29z-like [K02905]
104229770: large ribosomal subunit protein eL30-like [K02908]
104235412: large ribosomal subunit protein eL30z-like [K02908]
104236317: large ribosomal subunit protein eL30-like [K02908]
104237128: large ribosomal subunit protein eL30-like [K02908]
104244998: large ribosomal subunit protein eL30 [K02908]
104210734: large ribosomal subunit protein eL31-like [K02910]
104221653: large ribosomal subunit protein eL31 [K02910]
104250011: large ribosomal subunit protein eL31-like [K02910]
104213358: large ribosomal subunit protein eL32z-like [K02912]
104222756: large ribosomal subunit protein eL32z-like [K02912]
104236213: large ribosomal subunit protein eL32z-like [K02912]
104238059: large ribosomal subunit protein eL32z-like [K02912]
104246097: large ribosomal subunit protein eL32z [K02912]
104222042: large ribosomal subunit protein eL34-like [K02915]
104230947: large ribosomal subunit protein eL34 [K02915]
104231469: large ribosomal subunit protein eL34 [K02915]
104233587: large ribosomal subunit protein eL34-like [K02915]
104247257: large ribosomal subunit protein eL34-like [K02915]
104210814: large ribosomal subunit protein uL29 [K02918]
104213924: large ribosomal subunit protein uL29-like [K02918]
104216497: large ribosomal subunit protein uL29-like [K02918]
104226563: large ribosomal subunit protein uL29-like [K02918]
104238137: large ribosomal subunit protein uL29-like [K02918]
104214671: large ribosomal subunit protein eL33y-like [K02917]
104215677: large ribosomal subunit protein eL33y-like [K02917]
104217900: large ribosomal subunit protein eL33y-like [K02917]
104235573: large ribosomal subunit protein eL33y [K02917]
104218879: large ribosomal subunit protein eL36y-like [K02920]
104222970: large ribosomal subunit protein eL36y-like [K02920]
104236873: large ribosomal subunit protein eL36z-like [K02920]
104227366: large ribosomal subunit protein eL37x [K02922]
104232271: large ribosomal subunit protein eL37 [K02922]
104233470: large ribosomal subunit protein eL37x-like [K02922]
104233939: large ribosomal subunit protein eL37-like [K02922]
104238495: large ribosomal subunit protein eL43 [K02921]
104239566: large ribosomal subunit protein eL43 [K02921]
104242764: large ribosomal subunit protein eL43 [K02921]
104243186: large ribosomal subunit protein eL43 [K02921]
104243631: large ribosomal subunit protein eL43 [K02921]
104231285: large ribosomal subunit protein eL38 [K02923]
104232417: large ribosomal subunit protein eL38-like [K02923]
104245652: large ribosomal subunit protein eL38-like [K02923]
104225592: large ribosomal subunit protein eL39x [K02924]
104234077: large ribosomal subunit protein eL39x [K02924]
104244315: large ribosomal subunit protein eL39x [K02924]
104231291: ubiquitin-ribosomal protein eL40 fusion protein [K02927]
104233987: ubiquitin-ribosomal protein eL40 fusion protein [K02927]
104243402: ubiquitin-ribosomal protein eL40 fusion protein [K02927]
104248691: ubiquitin-ribosomal protein eL40 fusion protein [K02927]
104219623: large ribosomal subunit protein eL42-like [K02929]
104225699: large ribosomal subunit protein eL42 [K02929]
104226701: large ribosomal subunit protein eL42 [K02929]
104238967: large ribosomal subunit protein eL42 [K02929]
104247015: large ribosomal subunit protein eL42 [K02929]
104216564: large ribosomal subunit protein uL10-like [K02941]
104238905: large ribosomal subunit protein uL10 [K02941]
104245971: large ribosomal subunit protein uL10-like [K02941]
104211494: large ribosomal subunit protein P1-like [K02942]
104213902: large ribosomal subunit protein P1 [K02942]
104214092: large ribosomal subunit protein P1-like [K02942]
104223331: large ribosomal subunit protein P1-like [K02942]
104225085: large ribosomal subunit protein P1-like [K02942]
104242682: large ribosomal subunit protein P1-like [K02942]
104226695: large ribosomal subunit protein P2y-like [K02943]
104233101: large ribosomal subunit protein P2A-like [K02943]
104246607: large ribosomal subunit protein P2z-like [K02943]
104247295: large ribosomal subunit protein P2-like [K02943]
104249884: large ribosomal subunit protein P2A-like [K02943]
104223978: large ribosomal subunit protein P3-like [K28397]
104235851: large ribosomal subunit protein uL1c [K02863]
rpl2 (3735080): ribosomal protein L2 [K02886]
rpl2 (3735081): ribosomal protein L2 [K02886]
104224303: large ribosomal subunit protein uL3m-like [K02906]
104240995: large ribosomal subunit protein uL3c [K02906]
104244486: large ribosomal subunit protein uL3m-like [K02906]
104211509: uncharacterized protein [K02926]
104243411: large ribosomal subunit protein uL4c [K02926]
104230889: large ribosomal subunit protein uL5c [K02931]
104233730: large ribosomal subunit protein uL6c [K02933]
138877099: large ribosomal subunit protein uL6m [K02933]
104218114: large ribosomal subunit protein bL9c [K02939]
104239207: uncharacterized protein [K02939]
104220685: large ribosomal subunit protein uL10c [K02864]
104211229: large ribosomal subunit protein uL11c [K02867]
104229056: large ribosomal subunit protein uL11m-like [K02867]
104229530: large ribosomal subunit protein uL11m-like [K02867]
104212261: large ribosomal subunit protein bL12c-like [K02935]
104215312: uncharacterized protein [K02935]
104215401: large ribosomal subunit protein bL12c-like [K02935]
104222294: uncharacterized protein [K02935]
104223775: large ribosomal subunit protein bL12c [K02935]
104224835: uncharacterized protein [K02935]
104238977: uncharacterized protein [K02935]
104249325: large ribosomal subunit protein bL12c-like [K02935]
104219745: uncharacterized protein isoform X1 [K02871]
104234394: large ribosomal subunit protein uL13c [K02871]
104248893: large ribosomal subunit protein uL14mz isoform X1 [K02874]
rpl14 (3735078): ribosomal protein L14 [K02874]
104243742: uncharacterized protein [K02876]
104248610: large ribosomal subunit protein uL15c [K02876]
rpl16 (27214854): ribosomal protein L16 [K02878]
rpl16 (3735079): ribosomal protein L16 [K02878]
104217990: uncharacterized protein [K02879]
104240355: large ribosomal subunit protein bL17c [K02879]
104243655: large ribosomal subunit protein bL17c-like [K02879]
104212604: uncharacterized protein isoform X1 [K02881]
104241475: uncharacterized protein [K02881]
104248729: large ribosomal subunit protein uL18c [K02881]
104211566: uncharacterized protein [K02884]
104229964: large ribosomal subunit protein bL19c-like [K02884]
104212186: uncharacterized protein [K02887]
rpl20 (3735082): ribosomal protein L20 [K02887]
104222248: large ribosomal subunit protein bL21m-like [K02888]
104223554: large ribosomal subunit protein bL21m-like [K02888]
104234248: large ribosomal subunit protein bL21c [K02888]
138882374: uncharacterized protein [K02890]
138884161: uncharacterized protein [K02890]
rpl22 (3735083): ribosomal protein L22 [K02890]
104217202: uncharacterized protein [K02892]
104247191: uncharacterized protein [K02892]
104248075: uncharacterized protein [K02892]
rpl23 (3735084): ribosomal protein L23 [K02892]
rpl23 (3735085): ribosomal protein L23 [K02892]
104214686: uncharacterized protein isoform X4 [K02895]
104220745: large ribosomal subunit protein uL24c [K02895]
104226369: large ribosomal subunit protein uL24c [K02895]
104237261: uncharacterized protein [K02895]
104216192: uncharacterized protein [K02897]
104229534: uncharacterized protein [K02897]
104232260: uncharacterized protein [K02899]
104232737: large ribosomal subunit protein bL27c [K02899]
104233942: uncharacterized protein isoform X2 [K02899]
104225529: large ribosomal subunit protein bL28m [K02902]
104242506: large ribosomal subunit protein bL28c [K02902]
104216702: large ribosomal subunit protein uL29c-like [K02904]
104222280: large ribosomal subunit protein uL29c-like [K02904]
104222926: uncharacterized protein [K02907]
104239888: uncharacterized protein [K02907]
104233516: large ribosomal subunit protein bL31c [K02909]
104215238: uncharacterized protein isoform X1 [K02911]
104239539: uncharacterized protein [K02911]
rpl32 (3735086): ribosomal protein L32 [K02911]
rpl33 (3735087): ribosomal protein L33 [K02913]
104243819: large ribosomal subunit protein bL34c [K02914]
104244506: uncharacterized protein [K02914]
104246457: large ribosomal subunit protein bL35c [K02916]
rpl36 (3735088): ribosomal protein L36 [K02919]
104213482: uncharacterized protein [K17422]
104224887: uncharacterized protein [K17422]
104237771: large ribosomal subunit protein mL43 isoform X1 [K17424]
104223794: uncharacterized protein isoform X1 [K17426]
104232643: uncharacterized protein [K17427]
104240452: uncharacterized protein [K17427]
104211454: uncharacterized protein [K17428]
104234320: uncharacterized protein [K17428]
104224813: uncharacterized protein [K17434]
104231717: uncharacterized protein [K17434]
104235199: large ribosomal subunit protein mL54-like [K17435]
138868064: large ribosomal subunit protein mL54-like [K17435]
104218872: uncharacterized protein [K15033; EC 3.1.1.29]
104224073: large ribosomal subunit protein cL37 alpha-like [K19034]
104249618: large ribosomal subunit protein cL37 alpha-like [K19034]
